DTTP biosynthesis in Chionis minor

Class: Pyrimidine metabolism. Proteins placed by automatic annotation (unreviewed entries).

Member: thymidylate synthase (EC 2.1.1.45). Genes: Tyms (CHIMIN_R07823, A0A7K7EYB3)
  dUMP + (6R)-5,10-methylene-5,6,7,8-tetrahydrofolate = 7,8-dihydrofolate + dTMP [RHEA:12104]
